Heparin biosynthesis in Drosophila simulans

Class: Glycan metabolism. Proteins placed by automatic annotation (unreviewed entries).

Member: heparosan-N-sulfate-glucuronate 5-epimerase (EC 5.1.3.17). Genes: Dsim\GD10315 (Dsim_GD10315, B4QDA9)
  [heparosan-N-sulfate](n) = [heparan-N-sulfate](n) [RHEA:20197]
Other members. Genes: Dsim\GD13961 (Dsim_GD13961, B4QJE9)
